# TT8 targets

Organism: Arabidopsis thaliana
Source: PlantRegMap

Targets from ChIP-seq or literature (8):
MYBL2, MES6, TTG2, BAN, TT8, DFR, GL2, MES4

Transcription factor gene: AT4G09820
